Fatty acid beta-oxidation in Zosterops lateralis melanops

Class: Lipid metabolism. Proteins placed by automatic annotation (unreviewed entries).

Member: carnitine O-palmitoyltransferase (EC 2.3.1.21). Genes: ENSZLMG00000013388.1 (A0A8D2PY92)
  (R)-carnitine + hexadecanoyl-CoA = O-hexadecanoyl-(R)-carnitine + CoA [RHEA:12661]
Member: carnitine O-palmitoyltransferase (EC 2.3.1.21). Genes: ENSZLMG00000006238.1 (A0A8D2P764)
  (R)-carnitine + hexadecanoyl-CoA = O-hexadecanoyl-(R)-carnitine + CoA [RHEA:12661]
  4,8-dimethylnonanoyl-CoA + (R)-carnitine = O-4,8-dimethylnonanoyl-(R)-carnitine + CoA [RHEA:44860]
Member: enoyl-CoA hydratase (EC 4.2.1.17); long-chain-3-hydroxyacyl-CoA dehydrogenase (EC 1.1.1.211). Genes: ENSZLMG00000000685.1 (A0A8D2NNI8)
  a (3S)-3-hydroxyacyl-CoA = a (2E)-enoyl-CoA + H2O [RHEA:16105]
  a 4-saturated-(3S)-3-hydroxyacyl-CoA = a (3E)-enoyl-CoA + H2O [RHEA:20724]
  (3S)-hydroxyhexadecanoyl-CoA + NAD(+) = 3-oxohexadecanoyl-CoA + NADH + H(+) [RHEA:31159]
  (3S)-hydroxydecanoyl-CoA + NAD(+) = 3-oxodecanoyl-CoA + NADH + H(+) [RHEA:31187]
  (3S)-hydroxyoctanoyl-CoA + NAD(+) = 3-oxooctanoyl-CoA + NADH + H(+) [RHEA:31195]
  (3S)-hydroxyhexadecanoyl-CoA = (2E)-hexadecenoyl-CoA + H2O [RHEA:31163]
  (3S)-hydroxytetradecanoyl-CoA + NAD(+) = 3-oxotetradecanoyl-CoA + NADH + H(+) [RHEA:31167]
  (3S)-3-hydroxydodecanoyl-CoA + NAD(+) = 3-oxododecanoyl-CoA + NADH + H(+) [RHEA:31179]
  (3S)-3-hydroxydodecanoyl-CoA = (2E)-dodecenoyl-CoA + H2O [RHEA:31075]
  (3S)-hydroxyoctanoyl-CoA = (2E)-octenoyl-CoA + H2O [RHEA:31199]
  a long-chain (3S)-3-hydroxy fatty acyl-CoA + NAD(+) = a long-chain 3-oxo-fatty acyl-CoA + NADH + H(+) [RHEA:52656]
  1'-[1,2-di-(9Z,12Z-octadecadienoyl)-sn-glycero-3-phospho]-3'-[1-(9Z,12Z-octadecadienoyl)-sn-glycero-3-phospho]-glycerol + (9Z)-octadecenoyl-CoA = 1'-[1,2-di-(9Z,12Z-octadecadienoyl)-sn-glycero-3-phospho]-3'-[1-(9Z,12Z-octadecadienoyl)-2-(9Z-octadecenoyl)-sn-glycero-3-phospho]-glycerol + CoA [RHEA:43676]
  1'-[1,2-di-(9Z,12Z-octadecadienoyl)-sn-glycero-3-phospho]-3'-[1-(9Z,12Z-octadecadienoyl)-sn-glycero-3-phospho]-glycerol + hexadecanoyl-CoA = 1'-[1,2-di-(9Z,12Z-octadecadienoyl)-sn-glycero-3-phospho]-3'-[1-(9Z,12Z-octadecadienoyl)-2-hexadecanoyl-sn-glycero-3-phospho]-glycerol + CoA [RHEA:43680]
  1'-[1,2-di-(9Z,12Z-octadecadienoyl)-sn-glycero-3-phospho]-3'-[1-(9Z,12Z-octadecadienoyl)-sn-glycero-3-phospho]-glycerol + (9Z,12Z)-octadecadienoyl-CoA = 1',3'-bis-[1,2-di-(9Z,12Z-octadecadienoyl)-sn-glycero-3-phospho]-glycerol + CoA [RHEA:43672]
Member: carnitine O-octanoyltransferase (EC 2.3.1.137). Genes: ENSZLMG00000001473.1 (A0A8D2NMU9)
  octanoyl-CoA + (R)-carnitine = O-octanoyl-(R)-carnitine + CoA [RHEA:17177]
  4,8-dimethylnonanoyl-CoA + (R)-carnitine = O-4,8-dimethylnonanoyl-(R)-carnitine + CoA [RHEA:44860]
Member: 3-hydroxyacyl-CoA dehydrogenase (EC 1.1.1.35); enoyl-CoA hydratase (EC 4.2.1.17); Delta(3)-Delta(2)-enoyl-CoA isomerase (EC 5.3.3.8). Genes: ENSZLMG00000003734.1 (A0A8D2NV17)
  a (3S)-3-hydroxyacyl-CoA + NAD(+) = a 3-oxoacyl-CoA + NADH + H(+) [RHEA:22432]
  a 4-saturated-(3S)-3-hydroxyacyl-CoA = a (3E)-enoyl-CoA + H2O [RHEA:20724]
  a (3E)-enoyl-CoA = a 4-saturated (2E)-enoyl-CoA [RHEA:45228]
  a (3Z)-enoyl-CoA = a 4-saturated (2E)-enoyl-CoA [RHEA:45900]
  (3S)-hydroxyhexadecanoyl-CoA + NAD(+) = 3-oxohexadecanoyl-CoA + NADH + H(+) [RHEA:31159]
  (3S)-hydroxyhexanoyl-CoA = (2E)-hexenoyl-CoA + H2O [RHEA:30547]
  (3S)-hydroxydecanoyl-CoA = (2E)-decenoyl-CoA + H2O [RHEA:31191]
  (3S)-hydroxydecanoyl-CoA + NAD(+) = 3-oxodecanoyl-CoA + NADH + H(+) [RHEA:31187]
  (3E)-decenoyl-CoA = (2E)-decenoyl-CoA [RHEA:45752]
  (3E)-hexenoyl-CoA = (2E)-hexenoyl-CoA [RHEA:45736]
  (3S)-hydroxyhexadecanoyl-CoA = (2E)-hexadecenoyl-CoA + H2O [RHEA:31163]
  (3Z)-hexenoyl-CoA = (2E)-hexenoyl-CoA [RHEA:45748]
  (3E,5Z)-tetradecadienoyl-CoA = (2E,5Z)-tetradecadienoyl-CoA [RHEA:47464]
  (3E,5Z)-octadienoyl-CoA = (2E,5Z)-octadienoyl-CoA [RHEA:49932]
  (2S,3S)-3-hydroxy-2-methylbutanoyl-CoA = (2E)-2-methylbut-2-enoyl-CoA + H2O [RHEA:31119]
  (2E)-hexadecenedioyl-CoA + H2O = (3S)-hydroxyhexadecanedioyl-CoA [RHEA:40259]
  (3S)-hydroxyhexadecanedioyl-CoA + NAD(+) = 3-oxohexadecanedioyl-CoA + NADH + H(+) [RHEA:40267]
Member: 3-hydroxyacyl-CoA dehydrogenase (EC 1.1.1.35); enoyl-CoA hydratase (EC 4.2.1.17); Delta(3)-Delta(2)-enoyl-CoA isomerase (EC 5.3.3.8). Genes: ENSZLMG00000003734.1 (A0A8D2QN17)
  a (3S)-3-hydroxyacyl-CoA + NAD(+) = a 3-oxoacyl-CoA + NADH + H(+) [RHEA:22432]
  a 4-saturated-(3S)-3-hydroxyacyl-CoA = a (3E)-enoyl-CoA + H2O [RHEA:20724]
  a (3E)-enoyl-CoA = a 4-saturated (2E)-enoyl-CoA [RHEA:45228]
  a (3Z)-enoyl-CoA = a 4-saturated (2E)-enoyl-CoA [RHEA:45900]
  (3S)-hydroxyhexadecanoyl-CoA + NAD(+) = 3-oxohexadecanoyl-CoA + NADH + H(+) [RHEA:31159]
  (3S)-hydroxyhexanoyl-CoA = (2E)-hexenoyl-CoA + H2O [RHEA:30547]
  (3S)-hydroxydecanoyl-CoA = (2E)-decenoyl-CoA + H2O [RHEA:31191]
  (3S)-hydroxydecanoyl-CoA + NAD(+) = 3-oxodecanoyl-CoA + NADH + H(+) [RHEA:31187]
  (3E)-decenoyl-CoA = (2E)-decenoyl-CoA [RHEA:45752]
  (3E)-hexenoyl-CoA = (2E)-hexenoyl-CoA [RHEA:45736]
  (3S)-hydroxyhexadecanoyl-CoA = (2E)-hexadecenoyl-CoA + H2O [RHEA:31163]
  (3Z)-hexenoyl-CoA = (2E)-hexenoyl-CoA [RHEA:45748]
  (3E,5Z)-tetradecadienoyl-CoA = (2E,5Z)-tetradecadienoyl-CoA [RHEA:47464]
  (3E,5Z)-octadienoyl-CoA = (2E,5Z)-octadienoyl-CoA [RHEA:49932]
  (2S,3S)-3-hydroxy-2-methylbutanoyl-CoA = (2E)-2-methylbut-2-enoyl-CoA + H2O [RHEA:31119]
  (3S)-hydroxyhexadecanedioyl-CoA + NAD(+) = 3-oxohexadecanedioyl-CoA + NADH + H(+) [RHEA:40267]
  (2E)-hexadecenedioyl-CoA + H2O = (3S)-hydroxyhexadecanedioyl-CoA [RHEA:40259]
Member. Genes: ENSZLMG00000006238.1 (A0A8D2QQ82)
  4,8-dimethylnonanoyl-CoA + (R)-carnitine = O-4,8-dimethylnonanoyl-(R)-carnitine + CoA [RHEA:44860]
Other members. Genes: ENSZLMG00000001457.1 (A0A8D2NPE0), ENSZLMG00000005752.1 (A0A8D2P1S6)
